C1QL1
Organism: Equus caballus

Receptors in cell-cell communication lists:
ADGRB3: listed by ConnectomeDB2025; inferred from the human pair; PMID 21262840